# Hippo signaling pathway - multiple species - Dendroctonus ponderosae (mountain pine beetle)
KEGG pathway dpa04392
Organism: Dendroctonus ponderosae (mountain pine beetle) (Eukaryotes > Animals > Insects > Coleoptera)
Projected from a reference pathway through KEGG orthologs, so not all of it need apply to this organism.
Class: Environmental Information Processing > Signal transduction

[Interactions and regulation (reference wiring, genes placed by orthology)]
  ds indirectly activates the complex of kibra + Mer.
  ft indirectly activates the complex of kibra + Mer.
  109536911 [CSNK1E] indirectly activates the complex of kibra + Mer.
  kibra indirectly activates the complex of sav + hpo/109545862 [STK3].
  Rassf inhibits hpo/109545862 [STK3].
  hpo/109545862 [STK3] activates wts and mats by phosphorylation.
  wts inhibits yki by phosphorylation.
  jub inhibits sav and wts.
  yki binds scalloped.
  ds indirectly activates the complex of kibra + Mer + 109534266 [EX]/109535203 [EX].
  ft indirectly activates the complex of kibra + Mer + 109534266 [EX]/109535203 [EX].
  109536911 [CSNK1E] indirectly activates the complex of kibra + Mer + 109534266 [EX]/109535203 [EX].
  kibra indirectly activates the complex of sav + hpo/109545862 [STK3].
  wts inhibits yki.

[Genes]
  ds (109534671): protein dachsous [K16507]
  ft (109534948): cadherin-related tumor suppressor isoform X1 [K16669]
  109536911: casein kinase I isoform X1 [K08960; EC 2.7.11.1]
  Mer (109542952): merlin [K16684]
  kibra (109534953): protein kibra isoform X1 [K16685]
  hpo (109541048): serine/threonine-protein kinase 3 [K04412]
  109545862: serine/threonine-protein kinase 3 [K04412]
  sav (109536841): scaffold protein salvador [K16686]
  wts (109539812): serine/threonine-protein kinase Warts isoform X1 [K08791; EC 2.7.11.1]
  mats (109539244): MOB kinase activator-like 1 isoform X2 [K06685]
  jub (109538670): LIM domain-containing protein jub isoform X1 [K16682]
  yki (109537927): transcriptional coactivator YAP1-A isoform X1 [K16687]
  scalloped (109541374): transcriptional enhancer factor TEF-1 isoform X1 [K09448]
  109534266: protein expanded [K16683]
  109535203: protein expanded [K16683]
  Rassf (109538200): ras association domain-containing protein 4 [K09851]
